Caffeine metabolism - Brassica napus (rape)
KEGG pathway bna00232
Organism: Brassica napus (rape) (Eukaryotes > Plants > Eudicots > Mustard family)
Derived from the reference map by orthology, which does not show that the pathway is active here.
Class: Metabolism > Biosynthesis of other secondary metabolites

Reactions
- 1-Methylxanthine => 1-Methyluric acid. 1-Methylxanthine + H2O + Oxygen <=> 1-Methyluric acid + Hydrogen peroxide (R07942, EC 1.17.3.2). Catalysed by xanthine dehydrogenase/oxidase: 106345323, 106365498, 106375286, 106434738, 111200820, 125575486.
- 1,3,7-Trimethyluric acid => 3,6,8-Trimethylallantoin. 1,3,7-Trimethyluric acid + Oxygen + 2 H2O <=> 3,6,8-Trimethylallantoin + CO2 + Hydrogen peroxide (R07981, EC 1.7.3.3). Catalysed by urate oxidase: 106357878, 106452898.
- 1,7-Dimethylxanthine => 1,7-Dimethyluric acid. 1,7-Dimethylxanthine + Oxygen + H2O <=> 1,7-Dimethyluric acid + Hydrogen peroxide (R07977, EC 1.17.3.2). Catalysed by xanthine dehydrogenase/oxidase: 106345323, 106365498, 106375286, 106434738, 111200820, 125575486.
- Theobromine => 3,7-Dimethyluric acid. Theobromine + H2O + Oxygen <=> 3,7-Dimethyluric acid + Hydrogen peroxide (R07978, EC 1.17.3.2). Catalysed by xanthine dehydrogenase/oxidase: 106345323, 106365498, 106375286, 106434738, 111200820, 125575486.
- 7-Methylxanthine => 7-Methyluric acid. 7-Methylxanthine + Oxygen + H2O <=> 7-Methyluric acid + Hydrogen peroxide (R07979, EC 1.17.3.2). Catalysed by xanthine dehydrogenase/oxidase: 106345323, 106365498, 106375286, 106434738, 111200820, 125575486.
